Organism: Phytophthora aleatoria. Proteins placed by automatic annotation (unreviewed entries).

Sub-pathway: malonyl-CoA from acetyl-CoA
Step 1 of 1: biotin carboxylase (EC 6.3.4.14); acetyl-CoA carboxylase (EC 6.4.1.2). Genes: JG688_00004932 (A0A8J5J2P7)
  N(6)-biotinyl-L-lysyl-[protein] + hydrogencarbonate + ATP = N(6)-carboxybiotinyl-L-lysyl-[protein] + ADP + phosphate + H(+) [RHEA:13501]
  hydrogencarbonate + acetyl-CoA + ATP = malonyl-CoA + ADP + phosphate + H(+) [RHEA:11308]

Pathway: malonyl-CoA biosynthesis (lipid metabolism) in Phytophthora aleatoria.
